Neisseria animalis ATCC 49930
=============================

Carbohydrate-active enzymes of this genome, by CAZy family (locus or protein name [GenBank protein]).
Taxonomy ID: 492
Lineage: cellular organisms; Bacteria; Pseudomonadati; Pseudomonadota; Betaproteobacteria; Neisseriales; Neisseriaceae; Neisseria
Glycoside Hydrolases (GH) in 10 proteins; GlycosylTransferases (GT) in 31 proteins; Carbohydrate Esterases (CE) in 1 proteins; Carbohydrate-Binding Modules (CBM) in 6 proteins

GH3 (1): D0T90_07130 [QEY24287.1]
GH13 (1): D0T90_01440 [QEY23327.1]
GH23 (2): D0T90_08745 [QEY24540.1]; D0T90_07260 [QEY24310.1]
GH23+CBM50+CBM50 (1): D0T90_01475 [QEY23333.1]
GH77+CBM48+GH13 (1): D0T90_10070 (GlgB) [QEY24767.1]
GH102 (1): D0T90_04835 [QEY23911.1]
GH103 (1): D0T90_01025 (MltB) [QEY23265.1]
GT2 (7): D0T90_02500 [QEY23507.1]; D0T90_01345 [QEY23311.1]; D0T90_03385 [QEY23661.1]; D0T90_08385 [QEY24485.1]; D0T90_02155 [QEY23447.1]; D0T90_09010 [QEY24584.1]; D0T90_03175 [QEY23625.1]
GT2+GT2 (1): D0T90_02075 [QEY23433.1]
GT2+GT4 (1): D0T90_02505 [QEY23508.1]
GT4 (5): D0T90_08390 [QEY24486.1]; D0T90_03225 [QEY23633.1]; D0T90_05920 [QEY24089.1]; D0T90_03235 [QEY23635.1]; D0T90_03230 [QEY23634.1]
GT9 (3): D0T90_07955 (WaaF) [QEY24412.1]; D0T90_04755 (WaaC) [QEY23897.1]; D0T90_07400 (RfaQ) [QEY24333.1]
GT19 (1): D0T90_03940 [QEY24962.1]
GT28 (1): D0T90_03645 (MurG) [QEY23710.1]
GT30 (1): D0T90_05855 [QEY24077.1]
GT32 (1): D0T90_08375 [QEY24483.1]
GT35 (1): D0T90_10080 (fragment) [QEY24769.1]
GT51 (2): D0T90_07040 [QEY24272.1]; D0T90_03360 (MtgA) [QEY23656.1]
GT102 (1): D0T90_04040 [QEY23772.1]
GT104 (1): D0T90_00710 (EarP) [QEY23212.1]
GT107+GT107 (1): D0T90_01005 [QEY23261.1]
GT119 (2): D0T90_03650 (FtsW) [QEY23711.1]; D0T90_07515 (RodA) [QEY24349.1]
GTnc (1): D0T90_00375 [QEY23153.1]
CE11 (1): D0T90_04780 [QEY23901.1]
CBM48+GH13 (1): D0T90_10075 (GlgX) [QEY24768.1]
CBM50 (3): D0T90_07975 [QEY24415.1]; D0T90_08930 [QEY24570.1]; D0T90_04940 [QEY23925.1]